PGSC0003DMG400000340 targets
Solanum tuberosum, PlantRegMap

Method: promoter scan with the factor's binding motif, no further support

Genes with the motif in their promoter (326):
ndhI, PGSC0003DMG400000062, PGSC0003DMG400000303, PGSC0003DMG400000433, PGSC0003DMG400000447, PGSC0003DMG400001533, PGSC0003DMG400001622, PGSC0003DMG400001708, PGSC0003DMG400001722, PGSC0003DMG400001761, PGSC0003DMG400001779, PGSC0003DMG400001833, PGSC0003DMG400002127, PGSC0003DMG400002658, PGSC0003DMG400002720, PGSC0003DMG400002924, PGSC0003DMG400003089, PGSC0003DMG400003227, PGSC0003DMG400003314, PGSC0003DMG400003507, PGSC0003DMG400003540, PGSC0003DMG400003657, PGSC0003DMG400003772, PGSC0003DMG400003933, PGSC0003DMG400004012,
PGSC0003DMG400004040, PGSC0003DMG400004614, PGSC0003DMG400004802, PGSC0003DMG400004826, PGSC0003DMG400004833, PGSC0003DMG400004966, PGSC0003DMG400005130, PGSC0003DMG400005376, PGSC0003DMG400005539, PGSC0003DMG400005644, PGSC0003DMG400005730, PGSC0003DMG400006012, PGSC0003DMG400006134, PGSC0003DMG400006230, PGSC0003DMG400006231, PGSC0003DMG400007540, PGSC0003DMG400007729, PGSC0003DMG400008091, PGSC0003DMG400008609, PGSC0003DMG400008741, PGSC0003DMG400008822, PGSC0003DMG400009051, PGSC0003DMG400009304, PGSC0003DMG400009430, PGSC0003DMG400009451,
PGSC0003DMG400009454, PGSC0003DMG400009528, PGSC0003DMG400009570, PGSC0003DMG400009822, PGSC0003DMG400009919, PGSC0003DMG400009944, PGSC0003DMG400010118, PGSC0003DMG400010498, PGSC0003DMG400010517, PGSC0003DMG400010607, PGSC0003DMG400010616, PGSC0003DMG400011003, PGSC0003DMG400011098, PGSC0003DMG400011147, PGSC0003DMG400011187, PGSC0003DMG400011212, PGSC0003DMG400011542, PGSC0003DMG400011658, PGSC0003DMG400011708, PGSC0003DMG400011722, PGSC0003DMG400011724, PGSC0003DMG400011785, PGSC0003DMG400012049, PGSC0003DMG400012280, PGSC0003DMG400012341,
PGSC0003DMG400012638, PGSC0003DMG400012697, PGSC0003DMG400012903, PGSC0003DMG400012970, PGSC0003DMG400013488, PGSC0003DMG400013499, PGSC0003DMG400013576, PGSC0003DMG400013684, PGSC0003DMG400013896, PGSC0003DMG400013973, PGSC0003DMG400014047, PGSC0003DMG400014054, PGSC0003DMG400014304, PGSC0003DMG400014496, PGSC0003DMG400014669, PGSC0003DMG400014727, PGSC0003DMG400014728, PGSC0003DMG400014853, PGSC0003DMG400014987, PGSC0003DMG400015044, PGSC0003DMG400015337, PGSC0003DMG400015347, PGSC0003DMG400015349, PGSC0003DMG400015447, PGSC0003DMG400015468,
PGSC0003DMG400015469, PGSC0003DMG400015534, PGSC0003DMG400015830, PGSC0003DMG400015884, PGSC0003DMG400015945, PGSC0003DMG400016007, PGSC0003DMG400016115, PGSC0003DMG400016126, PGSC0003DMG400016287, PGSC0003DMG400016341, PGSC0003DMG400016420, PGSC0003DMG400016497, PGSC0003DMG400016535, PGSC0003DMG400016738, PGSC0003DMG400016858, PGSC0003DMG400016883, PGSC0003DMG400016984, PGSC0003DMG400017065, PGSC0003DMG400017347, PGSC0003DMG400017726, PGSC0003DMG400017762, PGSC0003DMG400017889, PGSC0003DMG400017936, PGSC0003DMG400018190, PGSC0003DMG400018396,
PGSC0003DMG400018411, PGSC0003DMG400018438, PGSC0003DMG400018445, PGSC0003DMG400018996, PGSC0003DMG400019147, PGSC0003DMG400019410, PGSC0003DMG400019518, PGSC0003DMG400019829, PGSC0003DMG400019920, PGSC0003DMG400020109, PGSC0003DMG400020168, PGSC0003DMG400020484, PGSC0003DMG400020919, PGSC0003DMG400020983, PGSC0003DMG400021209, PGSC0003DMG400021613, PGSC0003DMG400021684, PGSC0003DMG400021818, PGSC0003DMG400021819, PGSC0003DMG400021836, PGSC0003DMG400021979, PGSC0003DMG400021982, PGSC0003DMG400022263, PGSC0003DMG400022309, PGSC0003DMG400022413,
PGSC0003DMG400022464, PGSC0003DMG400022466, PGSC0003DMG400022507, PGSC0003DMG400022529, PGSC0003DMG400022618, PGSC0003DMG400023137, PGSC0003DMG400023151, PGSC0003DMG400023243, PGSC0003DMG400023475, PGSC0003DMG400023810, PGSC0003DMG400023842, PGSC0003DMG400023972, PGSC0003DMG400024125, PGSC0003DMG400024161, PGSC0003DMG400024244, PGSC0003DMG400024313, PGSC0003DMG400024438, PGSC0003DMG400024439, PGSC0003DMG400024486, PGSC0003DMG400024525, PGSC0003DMG400024583, PGSC0003DMG400024634, PGSC0003DMG400024745, PGSC0003DMG400024757, PGSC0003DMG400025072,
PGSC0003DMG400025217, PGSC0003DMG400025244, PGSC0003DMG400025376, PGSC0003DMG400025473, PGSC0003DMG400025540, PGSC0003DMG400025688, PGSC0003DMG400025746, PGSC0003DMG400025786, PGSC0003DMG400025861, PGSC0003DMG400025980, PGSC0003DMG400026030, PGSC0003DMG400026439, PGSC0003DMG400026470, PGSC0003DMG400026613, PGSC0003DMG400026638, PGSC0003DMG400027021, PGSC0003DMG400027126, PGSC0003DMG400027179, PGSC0003DMG400027427, PGSC0003DMG400027677, PGSC0003DMG400027777, PGSC0003DMG400028094, PGSC0003DMG400028245, PGSC0003DMG400028401, PGSC0003DMG400028486,
PGSC0003DMG400028518, PGSC0003DMG400028674, PGSC0003DMG400028837, PGSC0003DMG400028899, PGSC0003DMG400028980, PGSC0003DMG400028992, PGSC0003DMG400029088, PGSC0003DMG400029349, PGSC0003DMG400029735, PGSC0003DMG400030068, PGSC0003DMG400030335, PGSC0003DMG400030511, PGSC0003DMG400030607, PGSC0003DMG400030877, PGSC0003DMG400030919, PGSC0003DMG400031269, PGSC0003DMG400031328, PGSC0003DMG400031341, PGSC0003DMG400031350, PGSC0003DMG400031428, PGSC0003DMG400031430, PGSC0003DMG400032267, PGSC0003DMG400032778, PGSC0003DMG400032820, PGSC0003DMG400033028,
PGSC0003DMG400033154, PGSC0003DMG400033871, PGSC0003DMG400034369, PGSC0003DMG400034641, PGSC0003DMG400034737, PGSC0003DMG400034825, PGSC0003DMG400035162, PGSC0003DMG400035688, PGSC0003DMG400035703, PGSC0003DMG400035756, PGSC0003DMG400036050, PGSC0003DMG400036751, PGSC0003DMG400037009, PGSC0003DMG400037029, PGSC0003DMG400037106, PGSC0003DMG400037318, PGSC0003DMG400037662, PGSC0003DMG400037954, PGSC0003DMG400038427, PGSC0003DMG400038617, PGSC0003DMG400039174, PGSC0003DMG400039265, PGSC0003DMG400039443, PGSC0003DMG400039466, PGSC0003DMG400039483,
PGSC0003DMG400039574, PGSC0003DMG400039904, PGSC0003DMG400039976, PGSC0003DMG400040064, PGSC0003DMG400040175, PGSC0003DMG400040634, PGSC0003DMG400040696, PGSC0003DMG400040717, PGSC0003DMG400040817, PGSC0003DMG400040873, PGSC0003DMG400041456, PGSC0003DMG400041703, PGSC0003DMG400041859, PGSC0003DMG400042066, PGSC0003DMG400042294, PGSC0003DMG400042464, PGSC0003DMG400042493, PGSC0003DMG400042498, PGSC0003DMG400042584, PGSC0003DMG400042807, PGSC0003DMG400043123, PGSC0003DMG400043157, PGSC0003DMG400043177, PGSC0003DMG400043385, PGSC0003DMG400043542,
PGSC0003DMG400043903, PGSC0003DMG400044008, PGSC0003DMG400044387, PGSC0003DMG400044526, PGSC0003DMG400044865, PGSC0003DMG400044976, PGSC0003DMG400045368, PGSC0003DMG400045448, PGSC0003DMG400045657, PGSC0003DMG400045699, PGSC0003DMG400045731, PGSC0003DMG400045860, PGSC0003DMG400045865, PGSC0003DMG400046040, PGSC0003DMG400046272, PGSC0003DMG400046357, PGSC0003DMG400046396, PGSC0003DMG400046720, PGSC0003DMG400046740, PGSC0003DMG400046780, PGSC0003DMG400047035, PGSC0003DMG400047169, PGSC0003DMG400047194, PGSC0003DMG401000463, PGSC0003DMG401002869,
PGSC0003DMG401007414, PGSC0003DMG401009603, PGSC0003DMG401012965, PGSC0003DMG401013914, PGSC0003DMG401019860, PGSC0003DMG401022530, PGSC0003DMG401028626, PGSC0003DMG401029471, PGSC0003DMG401030024, PGSC0003DMG401031484, PGSC0003DMG402000796, PGSC0003DMG402000923, PGSC0003DMG402001521, PGSC0003DMG402001731, PGSC0003DMG402007901, PGSC0003DMG402011550, PGSC0003DMG402012803, PGSC0003DMG402016557, PGSC0003DMG402017464, PGSC0003DMG402017944, PGSC0003DMG402025788, PGSC0003DMG402025809, PGSC0003DMG402026177, PGSC0003DMG402026733, PGSC0003DMG402027371,
PGSC0003DMG402028565
